# Arginine biosynthesis - Fretibacterium fastidiosum
KEGG pathway sbr00220
Organism: Fretibacterium fastidiosum (Prokaryotes > Bacteria > Synergistota > Fretibacterium)
The steps and any description are KEGG's general ones. This genome's genes are matched to them by orthology.
Only part of this genome's gene assignments is listed here.
Class: Metabolism > Amino acid metabolism

Reactions
  N-(L-Arginino)succinate => L-Arginine + Fumarate. N-(L-Arginino)succinate <=> Fumarate + L-Arginine (R01086, EC 4.3.2.1). Catalysed by argininosuccinate lyase: SY1_00810.
  Ammonia => L-Glutamine. ATP + L-Glutamate + Ammonia <=> ADP + Orthophosphate + L-Glutamine (R00253, EC 6.3.1.2). Catalysed by glutamine synthetase: SY1_23590.
  L-Glutamate <=> Ammonia. L-Glutamate + NAD+ + H2O <=> 2-Oxoglutarate + Ammonia + NADH + H+ (R00243, EC 1.4.1.2). Catalysed by glutamate dehydrogenase: SY1_14370.
  L-Arginine <=> L-Citrulline. L-Arginine + H2O <=> L-Citrulline + Ammonia (R00552, EC 3.5.3.6). Catalysed by arginine deiminase: SY1_02970.
